Nucleotide Salvage Pathway in Mucilaginibacter pedocola TBZ30
Subsystem of EMBL GEMs Mucilaginibacter pedocola TBZ30, a genome-scale metabolic model of Mucilaginibacter pedocola TBZ30. It holds 98 reactions and 53 genes.
The model file names no subsystems; reactions are grouped by the subsystem or pathway that their identifiers have in BiGG, VMH, KEGG or MetaCyc, so a group may be only a fragment of its pathway.

1. Adenylate kinase (ADK1), EC 2.7.4.3
   AMP + ATP <-> 2 ADP  (cytosol)
   Genes: WP_078349824.1

2. Adentylate kinase (GTP) (ADK3), EC 2.7.4.4
   AMP + GTP <-> ADP + GDP  (cytosol)
   Genes: WP_078349281.1 or WP_078349824.1

3. Adenylate cyclase (ADNCYC), EC 4.6.1.1
   ATP -> CAMP + Diphosphate  (cytosol)
   Genes: WP_078347173.1 or WP_078350415.1

4. 3',5'-cyclic-nucleotide phosphodiesterase (PDE1), EC 3.1.4.53
   CAMP + H2O -> AMP + H+  (cytosol)
   Genes: WP_078350089.1 or WP_078350824.1

5. AMP nucleosidase (AMPN), EC 3.2.2.4
   AMP + H2O -> Adenine + Alpha-D-Ribose 5-phosphate  (cytosol)
   Genes: WP_078351249.1

6. Adenine phosphoribosyltransferase (ADPT), EC 2.4.2.8
   Adenine + 5-Phospho-alpha-D-ribose 1-diphosphate -> AMP + Diphosphate  (cytosol)
   Genes: WP_078346831.1

7. Purine-nucleoside phosphorylase (Adenosine) (PUNP1), EC 2.4.2.1
   Adenosine + Phosphate <-> Adenine + Alpha-D-Ribose 1-phosphate  (cytosol)
   Genes: WP_078349909.1

8. Purine-nucleoside phosphorylase (Deoxyadenosine) (PUNP2), EC 2.4.2.1
   Deoxyadenosine + Phosphate <-> 2-Deoxy-D-ribose 1-phosphate + Adenine  (cytosol)
   Genes: WP_078349909.1

9. Deoxyuridine phosphorylase (DURIPP), EC 2.4.2.4
   Deoxyuridine + Phosphate <-> 2-Deoxy-D-ribose 1-phosphate + Uracil  (cytosol)
   Genes: WP_078349909.1

10. Purine-nucleoside phosphorylase (Deoxyguanosine) (PUNP4), EC 2.4.2.4
   Deoxyguanosine + Phosphate <-> 2-Deoxy-D-ribose 1-phosphate + Guanine  (cytosol)
   Genes: WP_078349909.1

11. Purine-nucleoside phosphorylase (Deoxyinosine) (PUNP6), EC 2.4.2.4
   Deoxyinosine + Phosphate <-> 2-Deoxy-D-ribose 1-phosphate + Hypoxanthine  (cytosol)
   Genes: WP_078349909.1

12. Thymidine phosphorylase (TMDPP), EC 2.4.2.4
   Phosphate + Thymidine <-> 2-Deoxy-D-ribose 1-phosphate + Thymine  (cytosol)

13. Hypoxanthine dehydrogenase (HXAND), EC 1.17.1.4
   H2O + Hypoxanthine + NAD+ -> H+ + NADH + Xanthine  (cytosol)
   Genes: WP_078345856.1 or WP_078346411.1 or WP_078351368.1 or WP_078351370.1

14. Purine-nucleoside phosphorylase (Xanthosine) (PUNP7), EC 2.4.2.1
   Phosphate + Xanthosine <-> Alpha-D-Ribose 1-phosphate + Xanthine  (cytosol)
   Genes: WP_078349909.1

15. Purine-nucleoside phosphorylase (Guanosine) (PUNP3), EC 2.4.2.15
   Guanosine + Phosphate <-> Guanine + Alpha-D-Ribose 1-phosphate  (cytosol)
   Genes: WP_078349909.1

16. Guanine deaminase (GUAD), EC 3.5.4.3
   Guanine + H+ + H2O -> Ammonium + Xanthine  (cytosol)
   Genes: WP_078351382.1

17. Xanthine dehydrogenase (XAND), EC 1.17.1.4
   H2O + NAD+ + Xanthine -> H+ + NADH + Urate  (cytosol)
   Genes: WP_078345856.1 or WP_078346411.1 or WP_078351368.1 or WP_078351370.1

18. Guanine phosphoribosyltransferase (GUAPRT), EC 2.4.2.8
   Guanine + 5-Phospho-alpha-D-ribose 1-diphosphate -> GMP + Diphosphate  (cytosol)
   Genes: WP_078346656.1 or WP_078346831.1

19. Guanylate kinase (GMP:ATP) (GK1), EC 2.7.4.8
   ATP + GMP <-> ADP + GDP  (cytosol)
   Genes: WP_078347722.1 or WP_078349281.1

20. 5'-nucleotidase (GMP) (NTD9), EC 3.1.3.5
   GMP + H2O -> Guanosine + Phosphate  (cytosol)
   Genes: WP_078348008.1

21. Purine-nucleoside phosphorylase (Inosine) (PUNP5), EC 2.4.2.15
   Inosine + Phosphate <-> Hypoxanthine + Alpha-D-Ribose 1-phosphate  (cytosol)
   Genes: WP_078349909.1

22. Hypoxanthine phosphoribosyltransferase (Hypoxanthine) (HXPRT), EC 2.4.2.8
   Hypoxanthine + 5-Phospho-alpha-D-ribose 1-diphosphate -> IMP + Diphosphate  (cytosol)
   Genes: WP_078346656.1

23. 5'-nucleotidase (IMP) (NTD11), EC 3.1.3.5
   H2O + IMP -> Inosine + Phosphate  (cytosol)
   Genes: WP_078348008.1

24. Uracil phosphoribosyltransferase (UPPRT), EC 2.4.2.9
   5-Phospho-alpha-D-ribose 1-diphosphate + Uracil -> Diphosphate + UMP  (cytosol)
   Genes: WP_078348712.1 or WP_078349262.1 or WP_078349588.1

25. 5'-nucleotidase (UMP) (NTD2), EC 3.1.3.5
   H2O + UMP -> Phosphate + Uridine  (cytosol)
   Genes: WP_078348008.1 or WP_078349260.1

26. Uridine kinase  ATPUridine (URIK1), EC 2.7.1.48
   ATP + Uridine -> ADP + H+ + UMP  (cytosol)
   Genes: WP_078348474.1

27. UMP kinase (UMPK), EC 2.7.4.4
   ATP + UMP <-> ADP + UDP  (cytosol)
   Genes: WP_078348799.1 or WP_078348934.1

28. Uridine kinase (GTP:Uridine) (URIK2), EC 2.7.1.48
   GTP + Uridine -> GDP + H+ + UMP  (cytosol)
   Genes: WP_078348474.1

29. Ap4A synthetase (AP4AS), EC 2.7.7
   2 ATP + H+ -> P1,P4-Bis(5'-adenosyl) tetraphosphate + Diphosphate  (cytosol)
   Genes: WP_078348455.1

30. Ap4A hydrolase (AP4AH), EC 3.6.1.41
   P1,P4-Bis(5'-adenosyl) tetraphosphate + H2O -> 2 ADP + 2 H+  (cytosol)
   Genes: WP_078347082.1

31. ATP amine hydrolysis (spontaneous) (ATPHs), EC 3.5.4.18
   ATP + H+ + H2O -> ITP + Ammonium  (cytosol)
   Genes: none (spontaneous)

32. Adentylate kinase (ITP) (ADK4)
   AMP + ITP <-> ADP + IDP  (cytosol)
   Genes: WP_078349824.1

33. Nucleoside-triphosphatase (ITP) (NTP10), EC 3.6.1.5
   H2O + ITP -> H+ + IDP + Phosphate  (cytosol)
   Genes: WP_078346546.1

34. Nucleoside triphosphate pyrophosphorylase (itp) (NTPP9), EC 3.6.1.8
   H2O + ITP -> H+ + IMP + Diphosphate  (cytosol)
   Genes: WP_078348760.1 or WP_078349253.1

35. Cytosine deaminase (CSND), EC 3.5.4.1
   Cytosine + H+ + H2O -> Ammonium + Uracil  (cytosol)
   Genes: WP_078347298.1

36. Cytidylate kinase (CMP) (CYTK1), EC 2.7.4.25
   ATP + CMP <-> ADP + CDP  (cytosol)
   Genes: WP_078348799.1

37. Nucleoside-diphosphate kinase (ATP:CDP) (NDPK3), EC 2.7.4.6
   ATP + CDP <-> ADP + CTP  (cytosol)
   Genes: WP_078349376.1

38. Nucleoside-triphosphatase (CTP) (NTP5), EC 3.6.1.5
   CTP + H2O -> CDP + H+ + Phosphate  (cytosol)
   Genes: WP_078346546.1

39. Pyruvate kinase(4) (PYK4), EC 2.7.1.40
   CDP + H+ + Phosphoenolpyruvate -> CTP + Pyruvate  (cytosol)
   Genes: WP_078349277.1

40. Nucleoside triphosphate pyrophosphorylase (ctp) (NTPP4), EC 3.6.1.8
   CTP + H2O -> CMP + H+ + Diphosphate  (cytosol)
   Genes: WP_078348760.1

41. Ribonucleoside triphosphate reductase  CTP (RNTR3), EC 1.17.4.2
   CTP + Reduced thioredoxin -> DCTP + H2O + Oxidized thioredoxin  (cytosol)
   Genes: WP_078347428.1

42. DCTP deaminase (DCTPD), EC 3.5.4.13
   DCTP + H+ + H2O -> DUTP + Ammonium  (cytosol)
   Genes: WP_078349621.1

43. Nucleoside-diphosphate kinase (ATP:dUDP) (NDPK6), EC 2.7.4.6
   ATP + DUDP <-> ADP + DUTP  (cytosol)
   Genes: WP_078349376.1

44. Nucleoside-diphosphate kinase (ATP:dCDP) (NDPK7), EC 2.7.4.6
   ATP + DCDP <-> ADP + DCTP  (cytosol)
   Genes: WP_078349376.1

45. Nucleoside triphosphate pyrophosphorylase (dctp) (NTPP3), EC 3.6.1.65
   DCTP + H2O -> DCMP + H+ + Diphosphate  (cytosol)
   Genes: WP_078348760.1

46. Cytidylate kinase (dCMP) (CYTK2), EC 2.7.4.25
   ATP + DCMP <-> ADP + DCDP  (cytosol)
   Genes: WP_078348799.1

47. 5'-nucleotidase (dCMP) (NTD3), EC 3.1.3.89
   DCMP + H2O -> Deoxycytidine + Phosphate  (cytosol)
   Genes: WP_078348008.1

48. Deoxycytidine deaminase (DCYTD), EC 3.5.4.5
   Deoxycytidine + H+ + H2O -> Deoxyuridine + Ammonium  (cytosol)
   Genes: WP_078348042.1

49. Deoxyuridine kinase (ATP:Deoxyuridine) (DURIK1), EC 2.7.1.21
   ATP + Deoxyuridine -> ADP + DUMP + H+  (cytosol)
   Genes: WP_078349875.1

50. 5'-nucleotidase (dUMP) (NTD1), EC 3.1.3.89
   DUMP + H2O -> Deoxyuridine + Phosphate  (cytosol)
   Genes: WP_078348008.1 or WP_078349260.1

51. Thymidylate synthase (TMDS), EC 2.1.1.45
   DUMP + 5,10-Methylenetetrahydrofolate -> 7,8-Dihydrofolate + DTMP  (cytosol)
   Genes: WP_078347855.1 or WP_078351353.1

52. DTMP kinase (DTMPK), EC 2.7.4.9
   ATP + DTMP <-> ADP + DTDP  (cytosol)

53. Nucleoside-diphosphate kinase (ATP:dTDP) (NDPK4), EC 2.7.4.6
   ATP + DTDP <-> ADP + DTTP  (cytosol)
   Genes: WP_078349376.1

54. Nucleoside triphosphate pyrophosphorylase (dttp) (NTPP7), EC 3.6.1.19
   DTTP + H2O -> DTMP + H+ + Diphosphate  (cytosol)
   Genes: WP_078348760.1

55. 5'-nucleotidase (dTMP) (NTD5), EC 3.1.3.89
   DTMP + H2O -> Phosphate + Thymidine  (cytosol)
   Genes: WP_078348008.1 or WP_078349260.1

56. Thymidine kinase (ATP:thymidine) (TMDK1), EC 2.7.1.21
   ATP + Thymidine -> ADP + DTMP + H+  (cytosol)
   Genes: WP_078349875.1

57. Uridylate kinase (dUMP) (URIDK2r), EC 2.7.4.9
   ATP + DUMP <-> ADP + DUDP  (cytosol)
   Genes: WP_078348799.1

58. Ribonucleoside-diphosphate reductase (CDP) (RNDR3), EC 1.17.4.1
   CDP + Reduced thioredoxin -> DCDP + H2O + Oxidized thioredoxin  (cytosol)
   Genes: WP_078349865.1 or (WP_078347969.1 and WP_078349741.1 and WP_078349742.1)

59. Diguanylate cyclase (DGUNC)
   2 GTP -> 2 Diphosphate + Cyclic diguanosine monophosphate  (cytosol)
   Genes: WP_078347580.1 or WP_078347626.1 or WP_078348482.1 or WP_078349021.1 or WP_078349440.1 or WP_078350176.1 or WP_078350914.1

60. GTP amine hydrolysis (spontaneous) (GTPHs)
   GTP + H+ + H2O -> Ammonium + XTP  (cytosol)
   Genes: none (spontaneous)

61. Nucleoside triphosphate pyrophosphorylase (xtp) (NTPP11), EC 3.6.1.66
   H2O + XTP -> H+ + Diphosphate + Xanthosine 5'-phosphate  (cytosol)
   Genes: WP_078349253.1

62. 5'-nucleotidase (XMP) (NTD10), EC 3.1.3.5
   H2O + Xanthosine 5'-phosphate -> Phosphate + Xanthosine  (cytosol)
   Genes: WP_078348008.1

63. Guanylate cyclase (GUACYC), EC 4.6.1.2
   GTP -> 3',5'-Cyclic GMP + Diphosphate  (cytosol)
   Genes: WP_078347173.1

64. 3',5'-cyclic-nucleotide phosphodiesterase (PDE4), EC 3.1.4.35
   3',5'-Cyclic GMP + H2O -> GMP + H+  (cytosol)
   Genes: WP_078350824.1

65. Linear diguanylate phosphodiesterase (LDGUNPD)
   H2O + 5-Phosphoguanylyl(3->5)guanosine -> 2 GMP + H+  (cytosol)

66. Nucleoside-diphosphate kinase (ATP:GDP) (NDPK1), EC 2.7.4.6
   ATP + GDP <-> ADP + GTP  (cytosol)
   Genes: WP_078349376.1

67. Nucleoside-diphosphate kinase (ATP:UDP) (NDPK2), EC 2.7.4.6
   ATP + UDP <-> ADP + UTP  (cytosol)
   Genes: WP_078349376.1

68. Nucleoside triphosphate pyrophosphorylase (utp) (NTPP8), EC 3.6.1.8
   H2O + UTP -> H+ + Diphosphate + UMP  (cytosol)
   Genes: WP_078348760.1

69. Ribonucleoside triphosphate reductase  UTP (RNTR4), EC 1.17.4.2
   Reduced thioredoxin + UTP -> DUTP + H2O + Oxidized thioredoxin  (cytosol)
   Genes: WP_078347428.1

70. Nicotinate-nucleotide adenylyltransferase (NNATr), EC 2.7.7.18
   ATP + H+ + Nicotinate D-ribonucleotide <-> Deamino-NAD+ + Diphosphate  (cytosol)
   Genes: WP_078349283.1

71. 5'-nucleotidase (CMP) (NTD4), EC 3.1.3.91
   CMP + H2O -> Cytidine + Phosphate  (cytosol)
   Genes: WP_078348008.1

72. Cytidine deaminase (CYTD), EC 3.5.4.5
   Cytidine + H+ + H2O -> Ammonium + Uridine  (cytosol)
   Genes: WP_078348042.1

73. ATP:cytidine 5'-phosphotransferase (CYTDK1), EC 2.7.1.48
   ATP + Cytidine -> ADP + CMP + H+  (cytosol)
   Genes: WP_078348474.1

74. Cytidine kinase (GTP) (CYTDK2), EC 2.7.1.48
   Cytidine + GTP -> CMP + GDP + H+  (cytosol)
   Genes: WP_078348474.1

75. 5'-nucleotidase (AMP) (NTD7), EC 3.1.3.5
   AMP + H2O -> Adenosine + Phosphate  (cytosol)
   Genes: WP_078348008.1

76. Adenosine kinase (ADNK1), EC 2.7.1.74
   Adenosine + ATP -> ADP + AMP + H+  (cytosol)
   Genes: WP_078347833.1 or WP_078349824.1 or WP_078351279.1

77. Nucleoside-triphosphatase (GTP) (NTP3), EC 3.6.5.6
   GTP + H2O -> GDP + H+ + Phosphate  (cytosol)
   Genes: WP_078346546.1

78. Nucleoside triphosphate pyrophosphorylase (gtp) (NTPP2), EC 3.6.1.8
   GTP + H2O -> GMP + H+ + Diphosphate  (cytosol)
   Genes: WP_078348760.1

79. Nucleoside triphosphate pyrophosphorylase (atp) (NTPP6), EC 3.6.1.8
   ATP + H2O -> AMP + H+ + Diphosphate  (cytosol)
   Genes: WP_078348760.1

80. Pyruvate kinase(2) (PYK2), EC 2.7.1.40
   H+ + Phosphoenolpyruvate + UDP -> Pyruvate + UTP  (cytosol)
   Genes: WP_078349277.1

81. Pyruvate kinase(3) (PYK3), EC 2.7.1.40
   GDP + H+ + Phosphoenolpyruvate -> GTP + Pyruvate  (cytosol)
   Genes: WP_078349277.1

82. Ribonucleoside-diphosphate reductase (ADP) (RNDR1), EC 1.17.4.1
   ADP + Reduced thioredoxin -> DADP + H2O + Oxidized thioredoxin  (cytosol)
   Genes: WP_078349865.1 or (WP_078347969.1 and WP_078349741.1 and WP_078349742.1)

83. Deoxyadenylate kinase (DADK), EC 2.7.4.3
   ATP + DAMP <-> ADP + DADP  (cytosol)
   Genes: WP_078349824.1 or WP_078351401.1

84. Nucleoside-diphosphate kinase (ATP:dADP) (NDPK8), EC 2.7.4.6
   ATP + DADP <-> ADP + DATP  (cytosol)
   Genes: WP_078349376.1

85. DATP amine hydrolysis (spontaneous) (DATPHs)
   DATP + H+ + H2O -> DITP + Ammonium  (cytosol)
   Genes: none (spontaneous)

86. Nucleoside triphosphate pyrophosphorylase (ditp) (NTPP10), EC 3.6.1.66
   DITP + H2O -> DIMP + H+ + Diphosphate  (cytosol)
   Genes: WP_078348760.1 or WP_078349253.1

87. 5'-nucleotidase (dIMP) (NTD12)
   DIMP + H2O -> Deoxyinosine + Phosphate  (cytosol)

88. Nucleoside triphosphate pyrophosphorylase (datp) (NTPP5), EC 3.6.1.19
   DATP + H2O -> DAMP + H+ + Diphosphate  (cytosol)
   Genes: WP_078348760.1

89. 5'-nucleotidase (dAMP) (NTD6), EC 3.1.3.89
   DAMP + H2O -> Deoxyadenosine + Phosphate  (cytosol)
   Genes: WP_078348008.1

90. Ribonucleoside-diphosphate reductase (GDP) (RNDR2), EC 1.17.4.1
   GDP + Reduced thioredoxin -> DGDP + H2O + Oxidized thioredoxin  (cytosol)
   Genes: WP_078349865.1 or (WP_078347969.1 and WP_078349741.1 and WP_078349742.1)

91. Deoxyguanylate kinase (dGMP:ATP) (DGK1), EC 2.7.4.8
   ATP + DGMP <-> ADP + DGDP  (cytosol)
   Genes: WP_078347722.1 or WP_078349281.1

92. Nucleoside-diphosphate kinase (ATP:dGDP) (NDPK5), EC 2.7.4.6
   ATP + DGDP <-> ADP + DGTP  (cytosol)
   Genes: WP_078349376.1

93. Nucleoside triphosphate pyrophosphorylase (dgtp) (NTPP1), EC 3.6.1.19
   DGTP + H2O -> DGMP + H+ + Diphosphate  (cytosol)
   Genes: WP_078348760.1

94. 5'-nucleotidase (dGMP) (NTD8), EC 3.1.3.89
   DGMP + H2O -> Deoxyguanosine + Phosphate  (cytosol)
   Genes: WP_078348008.1

95. Ribonucleoside-diphosphate reductase (UDP) (RNDR4), EC 1.17.4.1
   Reduced thioredoxin + UDP -> DUDP + H2O + Oxidized thioredoxin  (cytosol)
   Genes: WP_078349865.1 or (WP_078347969.1 and WP_078349741.1 and WP_078349742.1)

96. Ribonucleoside triphosphate reductase  ATP (RNTR1), EC 1.17.4.2
   ATP + Reduced thioredoxin -> DATP + H2O + Oxidized thioredoxin  (cytosol)
   Genes: WP_078347428.1

97. Ribonucleoside-triphosphate reductase (ATP) (flavodoxin) (RNTR1c)
   ATP + Flavodoxin (reduced) - obsolete -> DATP + H2O + Flavodoxin (oxidized) - obsolete  (cytosol)

98. Ribonucleoside triphosphate reductase  GTP (RNTR2), EC 1.17.4.2
   GTP + Reduced thioredoxin -> DGTP + H2O + Oxidized thioredoxin  (cytosol)
   Genes: WP_078347428.1

Genes: WP_078349824.1, WP_078349281.1, WP_078347173.1, WP_078350415.1, WP_078347833.1, WP_078351279.1, WP_078346831.1, WP_078351249.1, WP_078347082.1, WP_078348455.1, WP_078347298.1, WP_078348042.1, WP_078348474.1, WP_078348799.1, WP_078351401.1, WP_078349621.1, WP_078347722.1, WP_078347580.1, WP_078347626.1, WP_078348482.1, WP_078349021.1, WP_078349440.1, WP_078350176.1, WP_078350914.1, WP_078349875.1, WP_078349909.1, WP_078351382.1, WP_078346656.1, WP_078345856.1, WP_078346411.1, WP_078351368.1, WP_078351370.1, WP_078349376.1, WP_078349283.1, WP_078348008.1, WP_078349260.1, WP_078346546.1, WP_078348760.1, WP_078349253.1, WP_078350089.1, WP_078350824.1, WP_078349277.1, WP_078349865.1, WP_078347969.1, WP_078349741.1, WP_078349742.1, WP_078347428.1, WP_078347855.1, WP_078351353.1, WP_078348934.1, WP_078348712.1, WP_078349262.1, WP_078349588.1